Formaldehyde degradation in Gimesia chilikensis

Class: One-carbon metabolism. Proteins placed by automatic annotation (unreviewed entries).

Sub-pathway: formate from formaldehyde (H(4)MPT route)
Step 3 of 5: methenyltetrahydromethanopterin cyclohydrolase (EC 3.5.4.27). Genes: mch (HG66A1_11750, A0A517PJ56)
  5,10-methenyl-5,6,7,8-tetrahydromethanopterin + H2O = N(5)-formyl-5,6,7,8-tetrahydromethanopterin + H(+) [RHEA:19053]
Step 4 of 5: formylmethanofuran--tetrahydromethanopterin N-formyltransferase (EC 2.3.1.101). Genes: fhcD (HG66A1_40630, A0A517PSB0)
  N-formylmethanofuran + 5,6,7,8-tetrahydromethanopterin + H(+) = N(5)-formyl-5,6,7,8-tetrahydromethanopterin + methanofuran [RHEA:18061]
